Organism: Eubacterium hominis NSJ-61, genome GCA_014337235.1 (Erysipelotrichia); 11 of 11 orthologous groups of one pathway present.

- IlvA, Threonine deaminase (COG1171; EC 4.3.1.19): H9Q80_15365 (QNM11611.1, 400 aa)
- IlvB, Acetolactate synthase large subunit (COG0028; EC 2.2.1.6): H9Q80_15370 (QNM11612.1, 556 aa)
- IlvH, Acetolactate synthase small subunit (COG0440; EC 2.2.1.6): H9Q80_15375 (QNM11613.1, 163 aa)
- IlvC, Ketol-acid reductoisomerase (COG0059; EC 1.1.1.86): H9Q80_15380 (QNM11614.1, 331 aa)
- IlvD, Dihydroxyacid dehydratase (COG0129; EC 4.2.1.9): H9Q80_04875 (QNM13289.1, 573 aa), H9Q80_15385 (QNM11615.1, 554 aa)
- LeuA, Isopropylmalate synthase (COG0119; EC 2.3.3.13): H9Q80_14510 (QNM11448.1, 561 aa)
- LeuC, 3-isopropylmalate dehydratase large subunit (COG0065; EC 4.2.1.33): H9Q80_14515 (QNM11449.1, 418 aa)
- LeuD, 3-isopropylmalate dehydratase small subunit (COG0066; EC 4.2.1.33): H9Q80_14520 (QNM11450.1, 164 aa)
- IlvE, Branched-chain amino acid aminotransferase (COG0115; EC 2.6.1.42): H9Q80_14735 (QNM11492.1, 356 aa)
- AspB, Alanine aminotransferase (COG0436; EC 2.6.1.2): H9Q80_08325 (QNM13929.1, 387 aa), H9Q80_18915 (QNM12282.1, 388 aa)
- TyrB, Aromatic amino acid transferase (COG1448; EC 2.6.1.57): H9Q80_04795 (QNM13273.1, 410 aa)

Pathway or system: Isoleucine, leucine, valine biosynthesis.
